Organism: Moesziomyces antarcticus. Proteins placed by automatic annotation (unreviewed entries).

Member: lycopene beta-cyclase (EC 5.5.1.19); 15-cis-phytoene synthase (EC 2.5.1.32). Genes: PAN0_021c5995 (A0A081CM70)
  all-trans-lycopene = gamma-carotene [RHEA:32219]
  gamma-carotene = all-trans-beta-carotene [RHEA:32239]
  2 (2E,6E,10E)-geranylgeranyl diphosphate = 15-cis-phytoene + 2 diphosphate [RHEA:34475]
Member: lycopene beta-cyclase (EC 5.5.1.19); 15-cis-phytoene synthase (EC 2.5.1.32). Genes: PSANT_06691 (A0A5C3FXR4)
  gamma-carotene = all-trans-beta-carotene [RHEA:32239]
  all-trans-lycopene = gamma-carotene [RHEA:32219]
  2 (2E,6E,10E)-geranylgeranyl diphosphate = 15-cis-phytoene + 2 diphosphate [RHEA:34475]

Pathway: beta-carotene biosynthesis (carotenoid biosynthesis) in Moesziomyces antarcticus.
